Pathway: Citrate cycle (TCA cycle) - Anaerotruncus colihominis
KEGG pathway acol00020
Organism: Anaerotruncus colihominis (Prokaryotes > Bacteria > Clostridia > Anaerotruncus)
Derived from the reference map by orthology, which does not show that the pathway is active here.
Class: Metabolism > Carbohydrate metabolism

The citrate cycle (TCA cycle, Krebs cycle) is an important aerobic pathway for the final steps of the oxidation of carbohydrates and fatty acids. The cycle starts with acetyl-CoA, the activated form of acetate, derived from glycolysis and pyruvate oxidation for carbohydrates and from beta oxidation of fatty acids. The two-carbon acetyl group in acetyl-CoA is transferred to the four-carbon compound of oxaloacetate to form the six-carbon compound of citrate. In a series of reactions two carbons in citrate are oxidized to CO2 and the reaction pathway supplies NADH for use in the oxidative phosphorylation and other metabolic processes. The pathway also supplies important precursor metabolites including 2-oxoglutarate. At the end of the cycle the remaining four-carbon part is transformed back to oxaloacetate. According to the genome sequence data, many organisms seem to lack genes for the full cycle, but contain genes for specific segments.

[Citrate cycle, first carbon oxidation, oxaloacetate => 2-oxoglutarate (module M00010, complete in this genome)]
1) Oxaloacetate + Acetyl-CoA <=> Citrate. Citrate + CoA <=> Acetyl-CoA + H2O + Oxaloacetate (R00351, EC 2.3.3.1, 2.3.3.5). Catalysed by citrate synthase: K5I23_14670, K5I23_04895.
2) Citrate <=> Isocitrate. Citrate <=> cis-Aconitate + H2O (R01325, EC 4.2.1.3). Catalysed by aconitate hydratase: K5I23_08250. Then: Isocitrate <=> cis-Aconitate + H2O (R01900, EC 4.2.1.3). Catalysed by aconitate hydratase: K5I23_08250. Alternatively: Citrate <=> Isocitrate (R01324, EC 4.2.1.3). Catalysed by aconitate hydratase: K5I23_08250.
3) Isocitrate <=> 2-Oxoglutarate. Isocitrate + NAD+ <=> 2-Oxoglutarate + CO2 + NADH + H+ (R00709, EC 1.1.1.41). Catalysed by isocitrate dehydrogenase (NAD+): K5I23_03950.

[Citrate cycle (TCA cycle, Krebs cycle) (module M00009, partly present)]
1) Acetyl-CoA + Oxaloacetate <=> Citrate. Reaction R00351 (K5I23_14670, K5I23_04895), as in step 1 of module M00010.
2) Citrate <=> Isocitrate. Reaction R01325 (K5I23_08250), as in step 2 of module M00010. Then: Reaction R01900 (K5I23_08250), as in step 2 of module M00010. Alternatively: Reaction R01324 (K5I23_08250), as in step 2 of module M00010.
3) Isocitrate <=> 2-Oxoglutarate. Reaction R00709 (K5I23_03950), as in step 3 of module M00010.
4) 2-Oxoglutarate + Enzyme N6-(lipoyl)lysine => [Dihydrolipoyllysine-residue succinyltransferase] S-succinyldihydrolipoyllysine. Reaction R00621 then R03316 or R01700. No gene is listed for this step.
5) [Dihydrolipoyllysine-residue succinyltransferase] S-succinyldihydrolipoyllysine <=> Succinyl-CoA + Enzyme N6-(dihydrolipoyl)lysine. Reaction R02570. No gene is listed for this step.
6) Enzyme N6-(dihydrolipoyl)lysine <=> Enzyme N6-(lipoyl)lysine. Enzyme N6-(dihydrolipoyl)lysine + NAD+ <=> Enzyme N6-(lipoyl)lysine + NADH + H+ (R07618, EC 1.8.1.4). Catalysed by dihydrolipoyl dehydrogenase: lpdA (K5I23_04160).
- Alternative to steps 4-5: 2-Oxoglutarate <=> Succinyl-CoA. 2 Reduced ferredoxin + Succinyl-CoA + CO2 + 2 H+ <=> 2 Oxidized ferredoxin + 2-Oxoglutarate + CoA (R01197, EC 1.2.7.11, 1.2.7.3). Catalysed by 2-oxoglutarate/2-oxoacid ferredoxin oxidoreductase subunit alpha: K5I23_00490; 2-oxoglutarate/2-oxoacid ferredoxin oxidoreductase subunit beta: K5I23_00485; 2-oxoglutarate ferredoxin oxidoreductase subunit delta: K5I23_00495; 2-oxoglutarate ferredoxin oxidoreductase subunit gamma: K5I23_00480.
7) Succinyl-CoA <=> Succinate. Reaction R00405 or R00432 or R00727 or R10343. No gene is listed for this step.
8) Succinate <=> Fumarate. Quinone + Succinate <=> Hydroquinone + Fumarate (R02164, EC 1.3.5.1). Catalysed by succinate dehydrogenase flavoprotein subunit: K5I23_14590, K5I23_15515.
9) Fumarate <=> (S)-Malate. (S)-Malate <=> Fumarate + H2O (R01082, EC 4.2.1.2). Catalysed by fumarate hydratase subunit alpha: K5I23_16050; fumarate hydratase subunit beta: K5I23_14770.
10) (S)-Malate <=> Oxaloacetate. (S)-Malate + NAD+ <=> Oxaloacetate + NADH + H+ (R00342, EC 1.1.1.37). Catalysed by malate dehydrogenase: K5I23_14605.

[Further reactions]
- Pyruvate <=> Acetyl-CoA. 2 Reduced ferredoxin + Acetyl-CoA + CO2 + 2 H+ <=> 2 Oxidized ferredoxin + Pyruvate + CoA (R01196, EC 1.2.7.1, 1.2.7.11). Catalysed by pyruvate ferredoxin oxidoreductase alpha subunit: porA (K5I23_14620), porA (K5I23_00915); pyruvate ferredoxin oxidoreductase beta subunit: K5I23_14625, K5I23_00920; pyruvate ferredoxin oxidoreductase delta subunit: K5I23_14615, K5I23_00910; pyruvate ferredoxin oxidoreductase gamma subunit: K5I23_14610, K5I23_00905; 2-oxoglutarate/2-oxoacid ferredoxin oxidoreductase subunit alpha: K5I23_00490; 2-oxoglutarate/2-oxoacid ferredoxin oxidoreductase subunit beta: K5I23_00485; pyruvate-ferredoxin/flavodoxin oxidoreductase: nifJ (K5I23_08050).
- Oxaloacetate => Phosphoenolpyruvate. GTP + Oxaloacetate <=> GDP + Phosphoenolpyruvate + CO2 (R00431, EC 4.1.1.32). Catalysed by phosphoenolpyruvate carboxykinase (GTP): K5I23_07735.
- Oxaloacetate => Phosphoenolpyruvate. ITP + Oxaloacetate <=> IDP + Phosphoenolpyruvate + CO2 (R00726, EC 4.1.1.32). Catalysed by phosphoenolpyruvate carboxykinase (GTP): K5I23_07735.

[Compounds on the reference map, across all species]
Pyruvate; Acetyl-CoA; 2-Oxoglutarate; Oxaloacetate; Succinate; Thiamin diphosphate; Phosphoenolpyruvate; Succinyl-CoA; Fumarate; (S)-Malate; Citrate; Isocitrate; cis-Aconitate; 2-(alpha-Hydroxyethyl)thiamine diphosphate; Oxalosuccinate; 3-Carboxy-1-hydroxypropyl-ThPP; Enzyme N6-(lipoyl)lysine; Enzyme N6-(dihydrolipoyl)lysine; [Dihydrolipoyllysine-residue succinyltransferase] S-succinyldihydrolipoyllysine; [Dihydrolipoyllysine-residue acetyltransferase] S-acetyldihydrolipoyllysine

[Modules complete in this genome]
- Citrate cycle, first carbon oxidation, oxaloacetate => 2-oxoglutarate (M00010)
- Gluconeogenesis, oxaloacetate => fructose-6P (M00003)
- Pyruvate oxidation, pyruvate => acetyl-CoA (M00307)

[Related pathways]
- Glycolysis / Gluconeogenesis; Ascorbate and aldarate metabolism; Fatty acid biosynthesis; Fatty acid degradation; Oxidative phosphorylation; Arginine biosynthesis; Alanine, aspartate and glutamate metabolism; Valine, leucine and isoleucine degradation; Tyrosine metabolism; D-Amino acid metabolism; Glyoxylate and dicarboxylate metabolism
